One subsystem of Path2Models BMID000000140938, a genome-scale metabolic model of Paramecium tetraurelia strain d4-2: 1 reaction and 3 genes.
The model assigns no subsystems; reactions are grouped by the KEGG pathway of their KEGG reaction, so a group may be only a fragment of its pathway. Arrows are two-way because the pipeline did not curate directions.

- H2O + 4-Fluoromuconolactone <-> 2 H(+) + maleylacetate + fluoride in the intracellular. 4-fluoromuconolactone lactonohydrolase (EC 3.1.1.45), encoded by GSPATT00024881001 or GSPATT00024882001 or GSPATT00034164001.

Genes: GSPATT00024881001, GSPATT00024882001, GSPATT00034164001

Subsystem: Fluorobenzoate degradation